L-cysteine biosynthesis in Dendrosporobacter quercicolus

Class: Amino-acid biosynthesis. Proteins placed by automatic annotation (unreviewed entries).

Sub-pathway: L-cysteine from L-serine
Step 1 of 2: serine O-acetyltransferase (EC 2.3.1.30). Genes: SAMN04488502_10376 (A0A1G9RRK0), SAMN04488502_106157 (A0A1G9V3A0)
  L-serine + acetyl-CoA = O-acetyl-L-serine + CoA [RHEA:24560]
Step 2 of 2: cysteine synthase (EC 2.5.1.47). Genes: SAMN04488502_102166 (A0A1G9QGD2), SAMN04488502_103164 (A0A1G9RZS9)
  O-acetyl-L-serine + hydrogen sulfide = L-cysteine + acetate [RHEA:14829]
